Fatty acid degradation - Methylobacterium sp. 4-46
KEGG pathway met00071
Organism: Methylobacterium sp. 4-46 (Prokaryotes > Bacteria > Alphaproteobacteria > Methylobacterium)
Projected from a reference pathway through KEGG orthologs, so not all of it need apply to this organism.
Class: Metabolism > Lipid metabolism

beta-Oxidation (module M00087, complete in this genome):
Step 1: Palmitoyl-CoA => trans-Hexadec-2-enoyl-CoA. Palmitoyl-CoA + FAD <=> trans-Hexadec-2-enoyl-CoA + FADH2 (R01279, EC 1.3.8.7). Catalysed by acyl-CoA dehydrogenase: M446_3403, M446_3408, M446_4773, M446_5230.
Step 2: trans-Hexadec-2-enoyl-CoA <=> (S)-3-Hydroxyhexadecanoyl-CoA. (S)-3-Hydroxyhexadecanoyl-CoA <=> trans-Hexadec-2-enoyl-CoA + H2O (R04738, EC 4.2.1.17). Catalysed by enoyl-CoA hydratase: M446_4606; 3-hydroxyacyl-CoA dehydrogenase / enoyl-CoA hydratase / 3-hydroxybutyryl-CoA epimerase: M446_3281.
Step 3: (S)-3-Hydroxyhexadecanoyl-CoA <=> 3-Oxopalmitoyl-CoA. (S)-3-Hydroxyhexadecanoyl-CoA + NAD+ <=> 3-Oxopalmitoyl-CoA + NADH + H+ (R04737, EC 1.1.1.35). Catalysed by 3-hydroxyacyl-CoA dehydrogenase / enoyl-CoA hydratase / 3-hydroxybutyryl-CoA epimerase: M446_3281; 3-hydroxyacyl-CoA dehydrogenase: M446_0234.
Step 4: 3-Oxopalmitoyl-CoA <=> Tetradecanoyl-CoA + Acetyl-CoA. Tetradecanoyl-CoA + Acetyl-CoA <=> CoA + 3-Oxopalmitoyl-CoA (R03991, EC 2.3.1.16). Catalysed by acetyl-CoA acyltransferase: M446_0235.
Step 5: Tetradecanoyl-CoA => trans-Tetradec-2-enoyl-CoA. Tetradecanoyl-CoA + FAD <=> trans-Tetradec-2-enoyl-CoA + FADH2 (R03990, EC 1.3.8.7). Catalysed by acyl-CoA dehydrogenase: M446_3403, M446_3408, M446_4773, M446_5230.
Step 6: trans-Tetradec-2-enoyl-CoA <=> (S)-3-Hydroxytetradecanoyl-CoA. (S)-3-Hydroxytetradecanoyl-CoA <=> trans-Tetradec-2-enoyl-CoA + H2O (R04740, EC 4.2.1.17). Catalysed by enoyl-CoA hydratase: M446_4606; 3-hydroxyacyl-CoA dehydrogenase / enoyl-CoA hydratase / 3-hydroxybutyryl-CoA epimerase: M446_3281.
Step 7: (S)-3-Hydroxytetradecanoyl-CoA <=> 3-Oxotetradecanoyl-CoA. (S)-3-Hydroxytetradecanoyl-CoA + NAD+ <=> 3-Oxotetradecanoyl-CoA + NADH (R04739, EC 1.1.1.35). Catalysed by 3-hydroxyacyl-CoA dehydrogenase / enoyl-CoA hydratase / 3-hydroxybutyryl-CoA epimerase: M446_3281; 3-hydroxyacyl-CoA dehydrogenase: M446_0234.
Step 8: 3-Oxotetradecanoyl-CoA <=> Lauroyl-CoA + Acetyl-CoA. Lauroyl-CoA + Acetyl-CoA <=> CoA + 3-Oxotetradecanoyl-CoA (R03858, EC 2.3.1.16). Catalysed by acetyl-CoA acyltransferase: M446_0235.
Step 9: Lauroyl-CoA => 2-trans-Dodecenoyl-CoA. Lauroyl-CoA + FAD <=> 2-trans-Dodecenoyl-CoA + FADH2 (R03857, EC 1.3.8.7). Catalysed by acyl-CoA dehydrogenase: M446_3403, M446_3408, M446_4773, M446_5230.
Step 10: 2-trans-Dodecenoyl-CoA <=> (S)-3-Hydroxydodecanoyl-CoA. (S)-3-Hydroxydodecanoyl-CoA <=> 2-trans-Dodecenoyl-CoA + H2O (R04170, EC 4.2.1.17). Catalysed by enoyl-CoA hydratase: M446_4606; 3-hydroxyacyl-CoA dehydrogenase / enoyl-CoA hydratase / 3-hydroxybutyryl-CoA epimerase: M446_3281.
Step 11: (S)-3-Hydroxydodecanoyl-CoA <=> 3-Oxododecanoyl-CoA. (S)-3-Hydroxydodecanoyl-CoA + NAD+ <=> 3-Oxododecanoyl-CoA + NADH + H+ (R04741, EC 1.1.1.35). Catalysed by 3-hydroxyacyl-CoA dehydrogenase / enoyl-CoA hydratase / 3-hydroxybutyryl-CoA epimerase: M446_3281; 3-hydroxyacyl-CoA dehydrogenase: M446_0234.
Step 12: 3-Oxododecanoyl-CoA <=> Decanoyl-CoA + Acetyl-CoA. Decanoyl-CoA + Acetyl-CoA <=> CoA + 3-Oxododecanoyl-CoA (R04742, EC 2.3.1.16). Catalysed by acetyl-CoA acyltransferase: M446_0235.
Step 13: Decanoyl-CoA => trans-Dec-2-enoyl-CoA. Decanoyl-CoA + FAD <=> trans-Dec-2-enoyl-CoA + FADH2 (R04754, EC 1.3.8.7). Catalysed by acyl-CoA dehydrogenase: M446_3403, M446_3408, M446_4773, M446_5230.
Step 14: trans-Dec-2-enoyl-CoA <=> (S)-Hydroxydecanoyl-CoA. (S)-Hydroxydecanoyl-CoA <=> trans-Dec-2-enoyl-CoA + H2O (R04744, EC 4.2.1.17). Catalysed by enoyl-CoA hydratase: M446_4606; 3-hydroxyacyl-CoA dehydrogenase / enoyl-CoA hydratase / 3-hydroxybutyryl-CoA epimerase: M446_3281.
Step 15: (S)-Hydroxydecanoyl-CoA <=> 3-Oxodecanoyl-CoA. (S)-Hydroxydecanoyl-CoA + NAD+ <=> 3-Oxodecanoyl-CoA + NADH + H+ (R04743, EC 1.1.1.35). Catalysed by 3-hydroxyacyl-CoA dehydrogenase: M446_0234.
Step 16: 3-Oxodecanoyl-CoA <=> Octanoyl-CoA + Acetyl-CoA. Octanoyl-CoA + Acetyl-CoA <=> CoA + 3-Oxodecanoyl-CoA (R03778, EC 2.3.1.16). Catalysed by acetyl-CoA acyltransferase: M446_0235.
Step 17: Octanoyl-CoA => trans-Oct-2-enoyl-CoA. Octanoyl-CoA + FAD <=> trans-Oct-2-enoyl-CoA + FADH2 (R03777, EC 1.3.8.7). Catalysed by acyl-CoA dehydrogenase: M446_3403, M446_3408, M446_4773, M446_5230.
Step 18: trans-Oct-2-enoyl-CoA <=> (S)-3-Hydroxyoctanoyl-CoA. (S)-3-Hydroxyoctanoyl-CoA <=> trans-Oct-2-enoyl-CoA + H2O (R04746, EC 4.2.1.17). Catalysed by enoyl-CoA hydratase: M446_4606; 3-hydroxyacyl-CoA dehydrogenase / enoyl-CoA hydratase / 3-hydroxybutyryl-CoA epimerase: M446_3281.
Step 19: (S)-3-Hydroxyoctanoyl-CoA <=> 3-Oxooctanoyl-CoA. (S)-3-Hydroxyoctanoyl-CoA + NAD+ <=> 3-Oxooctanoyl-CoA + NADH + H+ (R04745, EC 1.1.1.35). Catalysed by 3-hydroxyacyl-CoA dehydrogenase / enoyl-CoA hydratase / 3-hydroxybutyryl-CoA epimerase: M446_3281; 3-hydroxyacyl-CoA dehydrogenase: M446_0234.
Step 20: 3-Oxooctanoyl-CoA <=> Hexanoyl-CoA + Acetyl-CoA. Hexanoyl-CoA + Acetyl-CoA <=> CoA + 3-Oxooctanoyl-CoA (R04747, EC 2.3.1.16). Catalysed by acetyl-CoA acyltransferase: M446_0235.
Step 21: Hexanoyl-CoA => trans-Hex-2-enoyl-CoA. Hexanoyl-CoA + FAD <=> trans-Hex-2-enoyl-CoA + FADH2 (R04751, EC 1.3.8.1, 1.3.8.7). Catalysed by butyryl-CoA dehydrogenase: M446_3936; acyl-CoA dehydrogenase: M446_3403, M446_3408, M446_4773, M446_5230.
Step 22: trans-Hex-2-enoyl-CoA <=> (S)-Hydroxyhexanoyl-CoA. (S)-Hydroxyhexanoyl-CoA <=> trans-Hex-2-enoyl-CoA + H2O (R04749, EC 4.2.1.17). Catalysed by enoyl-CoA hydratase: M446_4606; 3-hydroxyacyl-CoA dehydrogenase / enoyl-CoA hydratase / 3-hydroxybutyryl-CoA epimerase: M446_3281.
Step 23: (S)-Hydroxyhexanoyl-CoA <=> 3-Oxohexanoyl-CoA. (S)-Hydroxyhexanoyl-CoA + NAD+ <=> 3-Oxohexanoyl-CoA + NADH + H+ (R04748, EC 1.1.1.35). Catalysed by 3-hydroxyacyl-CoA dehydrogenase / enoyl-CoA hydratase / 3-hydroxybutyryl-CoA epimerase: M446_3281; 3-hydroxyacyl-CoA dehydrogenase: M446_0234.
Step 24: 3-Oxohexanoyl-CoA <=> Butanoyl-CoA + Acetyl-CoA. Acetyl-CoA + Butanoyl-CoA <=> CoA + 3-Oxohexanoyl-CoA (R01177, EC 2.3.1.16, 2.3.1.9). Catalysed by acetyl-CoA C-acetyltransferase: M446_1246, M446_3279, M446_5280, M446_6598; acetyl-CoA acyltransferase: M446_0235.
Step 25: Butanoyl-CoA => Crotonoyl-CoA. Butanoyl-CoA + FAD <=> FADH2 + Crotonoyl-CoA (R01175, EC 1.3.8.1, 1.3.8.7). Catalysed by butyryl-CoA dehydrogenase: M446_3936; acyl-CoA dehydrogenase: M446_3403, M446_3408, M446_4773, M446_5230.
Step 26: Crotonoyl-CoA <=> (S)-3-Hydroxybutanoyl-CoA. (S)-3-Hydroxybutanoyl-CoA <=> Crotonoyl-CoA + H2O (R03026, EC 4.2.1.17). Catalysed by enoyl-CoA hydratase: M446_4606; 3-hydroxyacyl-CoA dehydrogenase / enoyl-CoA hydratase / 3-hydroxybutyryl-CoA epimerase: M446_3281.
Step 27: (S)-3-Hydroxybutanoyl-CoA <=> Acetoacetyl-CoA. (S)-3-Hydroxybutanoyl-CoA + NAD+ <=> Acetoacetyl-CoA + NADH + H+ (R01975, EC 1.1.1.35). Catalysed by 3-hydroxyacyl-CoA dehydrogenase / enoyl-CoA hydratase / 3-hydroxybutyryl-CoA epimerase: M446_3281; 3-hydroxyacyl-CoA dehydrogenase: M446_0234.
Step 28: Acetoacetyl-CoA <=> Acetyl-CoA. 2 Acetyl-CoA <=> CoA + Acetoacetyl-CoA (R00238, EC 2.3.1.16, 2.3.1.9). Catalysed by acetyl-CoA C-acetyltransferase: M446_1246, M446_3279, M446_5280, M446_6598; acetyl-CoA acyltransferase: M446_0235.

Further reactions:
  Hexadecanoic acid <=> Palmitoyl-CoA. ATP + Hexadecanoic acid + CoA <=> AMP + Palmitoyl-CoA + Diphosphate (R01280, EC 6.2.1.3). Catalysed by long-chain-fatty-acid---CoA ligase: M446_0200, M446_2308, M446_2876, M446_3855.
  (S)-3-Hydroxybutanoyl-CoA <=> (R)-3-Hydroxybutanoyl-CoA (R03276, EC 5.1.2.3). Catalysed by 3-hydroxyacyl-CoA dehydrogenase / enoyl-CoA hydratase / 3-hydroxybutyryl-CoA epimerase: M446_3281.
  Acyl-carrier protein + Long-chain fatty acid <=> Long-chain acyl-[acyl-carrier protein]. ATP + Long-chain fatty acid + Acyl-carrier protein <=> AMP + Diphosphate + Long-chain acyl-[acyl-carrier protein] (R01406, EC 6.2.1.20). Catalysed by acyl-[acyl-carrier-protein]-phospholipid O-acyltransferase / long-chain-fatty-acid--[acyl-carrier-protein] ligase: M446_4578.
  Glutaryl-CoA => Crotonoyl-CoA. Glutaryl-CoA + FAD <=> FADH2 + Crotonoyl-CoA + CO2 (R02487, EC 1.3.8.6). Catalysed by glutaryl-CoA dehydrogenase: M446_1649.
  Primary alcohol <=> Aldehyde. Primary alcohol + NAD+ <=> Aldehyde + NADH + H+ (R00623, EC 1.1.1.1). Catalysed by alcohol dehydrogenase, propanol-preferring: M446_6106.
  Oxidized rubredoxin => Reduced rubredoxin. 2 Reduced rubredoxin + NAD+ + H+ <=> 2 Oxidized rubredoxin + NADH (R02000, EC 1.18.1.3). Catalysed by 3-phenylpropionate/trans-cinnamate dioxygenase ferredoxin reductase component: M446_2274.

Modules complete in this genome:
  beta-Oxidation, acyl-CoA synthesis (M00086)
  beta-Oxidation (M00087)
